Metabolic network rhea_CANAL of Candida albicans (strain SC5314 / ATCC MYA-2876) (Yeast): one group of reactions.

- acireductone dioxygenase (Ni(2+)-requiring): 1,2-dihydroxy-5-(methylsulfanyl)pent-1-en-3-one + O2 <=> 2 H(+) + formate + CO + 3-(methylsulfanyl)propanoate [generic compartment 1]. Genes: CAALFM_C111100WA
- catechol 1,2-dioxygenase: cis,cis-muconate + 2 H(+) <=> catechol + O2 [generic compartment 1]. Genes: CAALFM_C402230CA
- 3-hydroxyanthranilate 3,4-dioxygenase: 3-hydroxyanthranilate + O2 <=> (2Z,4Z)-2-amino-3-carboxymuconate 6-semialdehyde [generic compartment 1]. Genes: CAALFM_CR05440WA
- acireductone dioxygenase (Fe(2+)-requiring): 1,2-dihydroxy-5-(methylsulfanyl)pent-1-en-3-one + O2 <=> 2 H(+) + 4-methylsulfanyl-2-oxobutanoate + formate [generic compartment 1]. Genes: CAALFM_C111100WA
- cysteine dioxygenase: 3-sulfino-L-alanine + H(+) <=> O2 + L-cysteine [generic compartment 1]. Genes: CDG1

Group: Oxidoreductases: acting on single donors with incorporation of molecular oxygen (oxygenases). The oxygen incorporated need not be derived from O2 (EC 1.13)
